A KEGG organism pathway
Organism: Bacillus sonorensis (Prokaryotes > Bacteria > Bacilli > Bacillus)
Projected from a reference pathway through KEGG orthologs, so not all of it need apply to this organism.

Reaction sequence 1:
1) 5-Phospho-alpha-D-ribose 1-diphosphate + L-Glutamine => 5-Phosphoribosylamine. 5-Phosphoribosylamine + Diphosphate + L-Glutamate <=> L-Glutamine + 5-Phospho-alpha-D-ribose 1-diphosphate + H2O (R01072, EC 2.4.2.14). Catalysed by amidophosphoribosyltransferase: purF (S101395_00895).
2) 5-Phosphoribosylamine => 5'-Phosphoribosylglycinamide. ATP + 5-Phosphoribosylamine + Glycine <=> ADP + Orthophosphate + 5'-Phosphoribosylglycinamide (R04144, EC 6.3.4.13). Catalysed by phosphoribosylamine---glycine ligase: purD (S101395_00899).
3) 5'-Phosphoribosylglycinamide => 5'-Phosphoribosyl-N-formylglycinamide. 10-Formyltetrahydrofolate + 5'-Phosphoribosylglycinamide <=> Tetrahydrofolate + 5'-Phosphoribosyl-N-formylglycinamide (R04325, EC 2.1.2.2). Catalysed by phosphoribosylglycinamide formyltransferase 1: purN (S101395_00897).
4) 5'-Phosphoribosyl-N-formylglycinamide => 2-(Formamido)-N1-(5'-phosphoribosyl)acetamidine. ATP + 5'-Phosphoribosyl-N-formylglycinamide + L-Glutamine + H2O <=> ADP + Orthophosphate + 2-(Formamido)-N1-(5'-phosphoribosyl)acetamidine + L-Glutamate (R04463, EC 6.3.5.3). Catalysed by phosphoribosylformylglycinamidine synthase subunit PurS: purL (S101395_00892); phosphoribosylformylglycinamidine synthase subunit PurQ / glutaminase: S101395_00893; phosphoribosylformylglycinamidine synthase subunit PurL: S101395_00894.
5) 2-(Formamido)-N1-(5'-phosphoribosyl)acetamidine => Aminoimidazole ribotide. ATP + 2-(Formamido)-N1-(5'-phosphoribosyl)acetamidine <=> ADP + Orthophosphate + Aminoimidazole ribotide (R04208, EC 6.3.3.1). Catalysed by phosphoribosylformylglycinamidine cyclo-ligase: purM (S101395_00896).
6) Aminoimidazole ribotide => 5-Carboxyamino-1-(5-phospho-D-ribosyl)imidazole. ATP + Aminoimidazole ribotide + HCO3- <=> ADP + Orthophosphate + 5-Carboxyamino-1-(5-phospho-D-ribosyl)imidazole (R07404, EC 6.3.4.18). Catalysed by 5-(carboxyamino)imidazole ribonucleotide synthase: purK (S101395_00889).
7) 5-Carboxyamino-1-(5-phospho-D-ribosyl)imidazole <=> 1-(5-Phospho-D-ribosyl)-5-amino-4-imidazolecarboxylate (R07405, EC 5.4.99.18). Catalysed by 5-(carboxyamino)imidazole ribonucleotide mutase: purE (S101395_00888).
8) 1-(5-Phospho-D-ribosyl)-5-amino-4-imidazolecarboxylate <=> 1-(5'-Phosphoribosyl)-5-amino-4-(N-succinocarboxamide)-imidazole. ATP + 1-(5-Phospho-D-ribosyl)-5-amino-4-imidazolecarboxylate + L-Aspartate <=> ADP + Orthophosphate + 1-(5'-Phosphoribosyl)-5-amino-4-(N-succinocarboxamide)-imidazole (R04591, EC 6.3.2.6). Catalysed by phosphoribosylaminoimidazole-succinocarboxamide synthase: purC (S101395_00891).
9) 1-(5'-Phosphoribosyl)-5-amino-4-(N-succinocarboxamide)-imidazole <=> 1-(5'-Phosphoribosyl)-5-amino-4-imidazolecarboxamide. 1-(5'-Phosphoribosyl)-5-amino-4-(N-succinocarboxamide)-imidazole <=> Fumarate + 1-(5'-Phosphoribosyl)-5-amino-4-imidazolecarboxamide (R04559, EC 4.3.2.2). Catalysed by adenylosuccinate lyase: purB (S101395_00890).
10) 1-(5'-Phosphoribosyl)-5-amino-4-imidazolecarboxamide => 1-(5'-Phosphoribosyl)-5-formamido-4-imidazolecarboxamide. 10-Formyltetrahydrofolate + 1-(5'-Phosphoribosyl)-5-amino-4-imidazolecarboxamide <=> Tetrahydrofolate + 1-(5'-Phosphoribosyl)-5-formamido-4-imidazolecarboxamide (R04560, EC 2.1.2.3). Catalysed by phosphoribosylaminoimidazolecarboxamide formyltransferase / IMP cyclohydrolase: purH (S101395_00898).
11) 1-(5'-Phosphoribosyl)-5-formamido-4-imidazolecarboxamide <=> IMP. IMP + H2O <=> 1-(5'-Phosphoribosyl)-5-formamido-4-imidazolecarboxamide (R01127, EC 3.5.4.10). Catalysed by phosphoribosylaminoimidazolecarboxamide formyltransferase / IMP cyclohydrolase: purH.

Reaction sequence 2:
1) IMP => Xanthosine 5'-phosphate. IMP + NAD+ + H2O <=> Xanthosine 5'-phosphate + NADH + H+ (R01130, EC 1.1.1.205). Catalysed by IMP dehydrogenase: guaB (S101395_00013).
2) Xanthosine 5'-phosphate => GMP. ATP + Xanthosine 5'-phosphate + Ammonia <=> AMP + Diphosphate + GMP (R01230, EC 6.3.5.2). Catalysed by GMP synthase (glutamine-hydrolysing): guaA (S101395_00882). Alternatively: ATP + Xanthosine 5'-phosphate + L-Glutamine + H2O <=> AMP + Diphosphate + GMP + L-Glutamate (R01231, EC 6.3.5.2). Catalysed by GMP synthase (glutamine-hydrolysing): guaA.
3) GMP <=> GDP. ATP + GMP <=> ADP + GDP (R00332, EC 2.7.4.8). Catalysed by guanylate kinase: S101395_03163.
4) GDP <=> GTP. ATP + GDP <=> ADP + GTP (R00330, EC 2.7.4.6). Catalysed by nucleoside-diphosphate kinase: S101395_02195.

Reaction sequence 3:
1) IMP => N6-(1,2-Dicarboxyethyl)-AMP. GTP + IMP + L-Aspartate <=> GDP + Orthophosphate + N6-(1,2-Dicarboxyethyl)-AMP (R01135, EC 6.3.4.4). Catalysed by adenylosuccinate synthase: purA (S101395_05041).
2) N6-(1,2-Dicarboxyethyl)-AMP => AMP. N6-(1,2-Dicarboxyethyl)-AMP <=> Fumarate + AMP (R01083, EC 4.3.2.2). Catalysed by adenylosuccinate lyase: purB.
3) AMP <=> ADP. ATP + AMP <=> 2 ADP (R00127, EC 2.7.4.3). Catalysed by adenylate kinase: S101395_00167.
4) ADP <=> ATP. ATP + NDP <=> ADP + Nucleoside triphosphate (R00331, EC 2.7.4.6). Catalysed by nucleoside-diphosphate kinase: S101395_02195.

Reaction sequence 4:
1) ADP => dADP. dADP + Thioredoxin disulfide + H2O <=> Thioredoxin + ADP (R02017, EC 1.17.4.1). Catalysed by ribonucleoside-diphosphate reductase alpha chain: nrdA (S101395_01159), S101395_02746, S101395_02747, S101395_02933, S101395_03962; ribonucleoside-diphosphate reductase beta chain: nrdB (S101395_01160), S101395_02744, S101395_02932, S101395_03961.
2) dADP <=> dATP. ATP + dADP <=> ADP + dATP (R01137, EC 2.7.4.6). Catalysed by nucleoside-diphosphate kinase: S101395_02195.
3) New starting compound: GDP => dGDP. dGDP + Thioredoxin disulfide + H2O <=> GDP + Thioredoxin (R02019, EC 1.17.4.1). Catalysed by ribonucleoside-diphosphate reductase alpha chain: nrdA, S101395_02746, S101395_02747, S101395_02933, S101395_03962; ribonucleoside-diphosphate reductase beta chain: nrdB, S101395_02744, S101395_02932, S101395_03961.
4) dGDP <=> dGTP. ATP + dGDP <=> ADP + dGTP (R01857, EC 2.7.4.6). Catalysed by nucleoside-diphosphate kinase: S101395_02195.
5) New starting compound: CDP => dCDP. dCDP + Thioredoxin disulfide + H2O <=> Thioredoxin + CDP (R02024, EC 1.17.4.1). Catalysed by ribonucleoside-diphosphate reductase alpha chain: nrdA, S101395_02746, S101395_02747, S101395_02933, S101395_03962; ribonucleoside-diphosphate reductase beta chain: nrdB, S101395_02744, S101395_02932, S101395_03961.
6) dCDP => dCTP. ATP + dCDP <=> ADP + dCTP (R02326, EC 2.7.4.6). Catalysed by nucleoside-diphosphate kinase: S101395_02195.
7) New starting compound: UDP => dUDP. dUDP + Thioredoxin disulfide + H2O <=> Thioredoxin + UDP (R02018, EC 1.17.4.1). Catalysed by ribonucleoside-diphosphate reductase alpha chain: nrdA, S101395_02746, S101395_02747, S101395_02933, S101395_03962; ribonucleoside-diphosphate reductase beta chain: nrdB, S101395_02744, S101395_02932, S101395_03961.
8) dUDP => dUTP. ATP + dUDP <=> ADP + dUTP (R02331, EC 2.7.4.6). Catalysed by nucleoside-diphosphate kinase: S101395_02195.

Reaction sequence 5 (genes listed for only part of it):
1) AMP => IMP. Reaction R00181. No gene is listed for this step.
2) IMP => Inosine. IMP + H2O <=> Inosine + Orthophosphate (R01126, EC 3.1.3.5). Catalysed by 5'-nucleotidase: S101395_04146; 2',3'-cyclic-nucleotide 2'-phosphodiesterase / 3'-nucleotidase / 5'-nucleotidase: yfkN (S101395_01010).
3) From the substrate of step 1: AMP => Adenosine. AMP + H2O <=> Adenosine + Orthophosphate (R00183, EC 3.1.3.5). Catalysed by 5'-nucleotidase: S101395_04146; 2',3'-cyclic-nucleotide 2'-phosphodiesterase / 3'-nucleotidase / 5'-nucleotidase: yfkN.
4) Adenosine => Inosine. Adenosine + H2O <=> Inosine + Ammonia (R01560, EC 3.5.4.4). Catalysed by purine-nucleoside/S-methyl-5'-thioadenosine phosphorylase / adenosine deaminase: S101395_03197.
5) Inosine <=> Hypoxanthine. Inosine + Orthophosphate <=> Hypoxanthine + alpha-D-Ribose 1-phosphate (R01863, EC 2.4.2.1). Catalysed by purine-nucleoside phosphorylase: punA (S101395_02112); purine-nucleoside phosphorylase: deoD (S101395_02321); purine-nucleoside/S-methyl-5'-thioadenosine phosphorylase / adenosine deaminase: S101395_03197.
6) Hypoxanthine => Xanthine. Reaction R01768 or R01769. No gene is listed for this step.
7) Xanthine => Urate. Reaction R02103 or R02107. No gene is listed for this step.

Reaction sequence 6 (genes listed for only part of it):
1) GMP => Guanosine. GMP + H2O <=> Guanosine + Orthophosphate (R01227, EC 3.1.3.5). Catalysed by 5'-nucleotidase: S101395_04146; 2',3'-cyclic-nucleotide 2'-phosphodiesterase / 3'-nucleotidase / 5'-nucleotidase: yfkN.
2) Guanosine <=> Guanine. Guanosine + Orthophosphate <=> Guanine + alpha-D-Ribose 1-phosphate (R02147, EC 2.4.2.1). Catalysed by purine-nucleoside phosphorylase: punA; purine-nucleoside phosphorylase: deoD; purine-nucleoside/S-methyl-5'-thioadenosine phosphorylase / adenosine deaminase: S101395_03197.
3) Guanine => Xanthine. Guanine + H2O <=> Xanthine + Ammonia (R01676, EC 3.5.4.3). Catalysed by guanine deaminase: guaD (S101395_03437).
4) Xanthine => Urate. Reaction R02103 or R02107. No gene is listed for this step.

Further reactions:
* (S)-Allantoin <=> Allantoate. (S)-Allantoin + H2O <=> Allantoate (R02425, EC 3.5.2.5). Catalysed by allantoinase: dpyS (S101395_03703), S101395_04152.
* D-Ribose 5-phosphate => 5-Phospho-alpha-D-ribose 1-diphosphate. ATP + D-Ribose 5-phosphate <=> AMP + 5-Phospho-alpha-D-ribose 1-diphosphate (R01049, EC 2.7.6.1). Catalysed by ribose-phosphate pyrophosphokinase: prpS (S101395_00065).
* 1-(5'-Phosphoribosyl)-5-amino-4-imidazolecarboxamide <=> 5-Amino-4-imidazolecarboxyamide. 1-(5'-Phosphoribosyl)-5-amino-4-imidazolecarboxamide + Diphosphate <=> 5-Amino-4-imidazolecarboxyamide + 5-Phospho-alpha-D-ribose 1-diphosphate (R04378, EC 2.4.2.7). Catalysed by adenine phosphoribosyltransferase: aprT (S101395_01604).
* Adenine => Hypoxanthine. Adenine + H2O <=> Hypoxanthine + Ammonia (R01244, EC 3.5.4.2). Catalysed by adenine deaminase: S101395_00903, S101395_03284.
* Hypoxanthine => IMP. IMP + Diphosphate <=> Hypoxanthine + 5-Phospho-alpha-D-ribose 1-diphosphate (R01132, EC 2.4.2.8). Catalysed by hypoxanthine phosphoribosyltransferase: hprT (S101395_00084).
* Adenine <=> Deoxyadenosine. Deoxyadenosine + Orthophosphate <=> Adenine + 2-Deoxy-D-ribose 1-phosphate (R02557, EC 2.4.2.1). Catalysed by purine-nucleoside phosphorylase: punA; purine-nucleoside phosphorylase: deoD.
* Deoxyadenosine => dAMP. ATP + Deoxyadenosine <=> ADP + dAMP (R02089, EC 2.7.1.76). Catalysed by deoxyadenosine/deoxycytidine kinase: S101395_00023.
* dAMP <=> dADP. ATP + dAMP <=> ADP + dADP (R01547, EC 2.7.4.3). Catalysed by adenylate kinase: S101395_00167.
* dAMP <=> Deoxyadenosine. dAMP + H2O <=> Deoxyadenosine + Orthophosphate (R02088, EC 3.1.3.5). Catalysed by 5'-nucleotidase: S101395_04146; 2',3'-cyclic-nucleotide 2'-phosphodiesterase / 3'-nucleotidase / 5'-nucleotidase: yfkN.
* Deoxyinosine <=> Hypoxanthine. Deoxyinosine + Orthophosphate <=> Hypoxanthine + 2-Deoxy-D-ribose 1-phosphate (R02748, EC 2.4.2.1). Catalysed by purine-nucleoside phosphorylase: punA; purine-nucleoside phosphorylase: deoD.
* AMP <=> Adenine. AMP + Diphosphate <=> Adenine + 5-Phospho-alpha-D-ribose 1-diphosphate (R00190, EC 2.4.2.7). Catalysed by adenine phosphoribosyltransferase: aprT.
* Adenosine <=> Adenine. Adenosine + Orthophosphate <=> Adenine + alpha-D-Ribose 1-phosphate (R01561, EC 2.4.2.1). Catalysed by purine-nucleoside phosphorylase: punA; purine-nucleoside phosphorylase: deoD; purine-nucleoside/S-methyl-5'-thioadenosine phosphorylase / adenosine deaminase: S101395_03197.
* Xanthine => Xanthosine 5'-phosphate. Xanthosine 5'-phosphate + Diphosphate <=> Xanthine + 5-Phospho-alpha-D-ribose 1-diphosphate (R02142, EC 2.4.2.22, 2.4.2.8). Catalysed by hypoxanthine phosphoribosyltransferase: hprT; xanthine phosphoribosyltransferase: S101395_02258.
* Xanthosine 5'-phosphate => Xanthosine. Xanthosine 5'-phosphate + H2O <=> Xanthosine + Orthophosphate (R02719, EC 3.1.3.5). Catalysed by 5'-nucleotidase: S101395_04146; 2',3'-cyclic-nucleotide 2'-phosphodiesterase / 3'-nucleotidase / 5'-nucleotidase: yfkN.
* Xanthosine <=> Xanthine. Xanthosine + Orthophosphate <=> Xanthine + alpha-D-Ribose 1-phosphate (R02297, EC 2.4.2.1). Catalysed by purine-nucleoside phosphorylase: punA; purine-nucleoside phosphorylase: deoD.
* Allantoate => (S)-Ureidoglycine. Allantoate + H2O <=> (S)-Ureidoglycine + Ammonia + CO2 (R02423, EC 3.5.3.9). Catalysed by allantoate deiminase: allC (S101395_03702), S101395_04154.
* (S)-Ureidoglycine => (S)-Ureidoglycolate. (S)-Ureidoglycine + H2O <=> (S)-Ureidoglycolate + Ammonia (R05554, EC 3.5.3.26). Catalysed by (S)-ureidoglycine aminohydrolase: ylbA (S101395_03701).
* Urea => HCO3- + Ammonia. Urea + 2 H2O <=> HCO3- + 2 Ammonia (R13420, EC 3.5.1.5). Catalysed by urease subunit alpha: ureC (S101395_00531); urease subunit beta: ureB (S101395_00532); urease subunit gamma: S101395_00533.
* (S)-Ureidoglycolate => Oxalureate. (S)-Ureidoglycolate + NAD+ <=> Oxalureate + NADH + H+ (R02935, EC 1.1.1.350). Catalysed by ureidoglycolate dehydrogenase (NAD+): allD (S101395_03699), S101395_03700.
* Carbamoyl phosphate => HCO3- + Ammonia. ATP + Ammonia + HCO3- <=> ADP + Carbamoyl phosphate + H2O (R00150, EC 2.7.2.2). Catalysed by carbamate kinase: arcC (S101395_00227), S101395_03695.
* (S)-Ureidoglycolate => Oxalureate. (S)-Ureidoglycolate + NADP+ <=> Oxalureate + NADPH + H+ (R02936, EC 1.1.1.154). Catalysed by ureidoglycolate dehydrogenase (NAD+): allD, S101395_03700.
* (S)-Ureidoglycine => Glycine + Oxalureate. (S)-Ureidoglycine + Glyoxylate <=> Glycine + Oxalureate (R10908, EC 2.6.1.112). Catalysed by (S)-ureidoglycine---glyoxylate transaminase: pucG (S101395_04153).
* ATP => 3',5'-Cyclic AMP. ATP <=> 3',5'-Cyclic AMP + Diphosphate (R00089, EC 4.6.1.1). Catalysed by adenylate cyclase: S101395_02822.
* ATP => dATP. ATP + Formate <=> dATP + CO2 + H2O (R11634, EC 1.1.98.6). Catalysed by ribonucleoside-triphosphate reductase (formate): nrdD (S101395_00575).
* GMP => IMP. IMP + Ammonia + NADP+ <=> GMP + NADPH + H+ (R01134, EC 1.7.1.7). Catalysed by GMP reductase: guaC (S101395_03642).
* Guanine => GMP. GMP + Diphosphate <=> Guanine + 5-Phospho-alpha-D-ribose 1-diphosphate (R01229, EC 2.4.2.22, 2.4.2.8). Catalysed by hypoxanthine phosphoribosyltransferase: hprT; xanthine phosphoribosyltransferase: S101395_02258.
* dGTP => dGMP. dGTP + H2O <=> dGMP + Diphosphate (R01855, EC 3.6.1.-). Catalysed by XTP/dITP diphosphohydrolase: rdgB (S101395_01516).
* dGMP <=> Deoxyguanosine. dGMP + H2O <=> Deoxyguanosine + Orthophosphate (R01968, EC 3.1.3.5). Catalysed by 5'-nucleotidase: S101395_04146; 2',3'-cyclic-nucleotide 2'-phosphodiesterase / 3'-nucleotidase / 5'-nucleotidase: yfkN.
* Deoxyguanosine <=> dGMP. ATP + Deoxyguanosine <=> ADP + dGMP (R01967, EC 2.7.1.113). Catalysed by deoxyguanosine kinase: S101395_00024.
* dGMP <=> dGDP. ATP + dGMP <=> ADP + dGDP (R02090, EC 2.7.4.8). Catalysed by guanylate kinase: S101395_03163.
* N6-Succino-2-amino-2'-deoxyadenylate => dZMP. N6-Succino-2-amino-2'-deoxyadenylate <=> dZMP + Fumarate (R12851, EC 4.3.2.2). Catalysed by adenylosuccinate lyase: purB.
* dZMP => dZDP. dZMP + ATP <=> dZDP + ADP (R12852, EC 2.7.4.8). Catalysed by guanylate kinase: S101395_03163.
* dZDP => dZTP. dZDP + ATP <=> dZTP + ADP (R12853, EC 2.7.4.6). Catalysed by nucleoside-diphosphate kinase: S101395_02195.
* Deoxyguanosine <=> Guanine. Deoxyguanosine + Orthophosphate <=> Guanine + 2-Deoxy-D-ribose 1-phosphate (R01969, EC 2.4.2.1). Catalysed by purine-nucleoside phosphorylase: punA; purine-nucleoside phosphorylase: deoD.
* GTP => Guanosine 3'-diphosphate 5'-triphosphate. ATP + GTP <=> AMP + Guanosine 3'-diphosphate 5'-triphosphate (R00429, EC 2.7.6.5). Catalysed by GTP diphosphokinase / guanosine-3',5'-bis(diphosphate) 3'-diphosphatase: relA (S101395_01605); GTP pyrophosphokinase: S101395_00311, S101395_03595.
* Guanosine 3',5'-bis(diphosphate) <=> GDP. Guanosine 3',5'-bis(diphosphate) + H2O <=> GDP + Diphosphate (R00336, EC 3.1.7.2). Catalysed by GTP diphosphokinase / guanosine-3',5'-bis(diphosphate) 3'-diphosphatase: relA.
* GTP => 3',5'-Cyclic GMP. GTP <=> 3',5'-Cyclic GMP + Diphosphate (R00434, EC 4.6.1.1). Catalysed by adenylate cyclase: S101395_02822.
* GTP => dGTP. GTP + Formate <=> dGTP + CO2 + H2O (R11633, EC 1.1.98.6). Catalysed by ribonucleoside-triphosphate reductase (formate): nrdD.
* IDP <=> ITP. ATP + IDP <=> ADP + ITP (R00722, EC 2.7.4.6). Catalysed by nucleoside-diphosphate kinase: S101395_02195.
* ITP => IMP. ITP + H2O <=> IMP + Diphosphate (R00720, EC 3.6.1.66). Catalysed by XTP/dITP diphosphohydrolase: rdgB.
* ADP-ribose => D-Ribose 5-phosphate. ADP-ribose + H2O <=> AMP + D-Ribose 5-phosphate (R01054, EC 3.6.1.13, 3.6.1.-). Catalysed by ADP-ribose diphosphatase: S101395_02099.
* alpha-D-Ribose 1-phosphate <=> D-Ribose 5-phosphate (R01057, EC 5.4.2.2, 5.4.2.7). Catalysed by phosphoglucomutase: S101395_03837; phosphopentomutase: deoB (S101395_00917), S101395_02111.
* XTP => Xanthosine 5'-phosphate. XTP + H2O <=> Xanthosine 5'-phosphate + Diphosphate (R02720, EC 3.6.1.66). Catalysed by XTP/dITP diphosphohydrolase: rdgB.
* dIDP <=> dITP. ATP + dIDP <=> ADP + dITP (R03530, EC 2.7.4.6). Catalysed by nucleoside-diphosphate kinase: S101395_02195.
* dITP => 2'-Deoxyinosine 5'-phosphate. dITP + H2O <=> 2'-Deoxyinosine 5'-phosphate + Diphosphate (R03531, EC 3.6.1.66). Catalysed by XTP/dITP diphosphohydrolase: rdgB.
* 2',3'-Cyclic AMP => 3'-AMP. 2',3'-Cyclic AMP + H2O <=> 3'-AMP (R03537, EC 3.1.4.16). Catalysed by 2',3'-cyclic-nucleotide 2'-phosphodiesterase / 3'-nucleotidase / 5'-nucleotidase: yfkN; 2',3'-cyclic-nucleotide 2'-phosphodiesterase: S101395_03032, S101395_03033.
* 3'-AMP => Adenosine. 3'-AMP + H2O <=> Adenosine + Orthophosphate (R01562, EC 3.1.3.6). Catalysed by 2',3'-cyclic-nucleotide 2'-phosphodiesterase / 3'-nucleotidase / 5'-nucleotidase: yfkN.
* 2',3'-Cyclic GMP => Guanosine 3'-phosphate. 2',3'-Cyclic GMP + H2O <=> Guanosine 3'-phosphate (R05135, EC 3.1.4.16). Catalysed by 2',3'-cyclic-nucleotide 2'-phosphodiesterase / 3'-nucleotidase / 5'-nucleotidase: yfkN; 2',3'-cyclic-nucleotide 2'-phosphodiesterase: S101395_03032, S101395_03033.
* Guanosine 3'-phosphate => Guanosine. Guanosine 3'-phosphate + H2O <=> Guanosine + Orthophosphate (R02148, EC 3.1.3.6). Catalysed by 2',3'-cyclic-nucleotide 2'-phosphodiesterase / 3'-nucleotidase / 5'-nucleotidase: yfkN.
* Sulfate => Adenylyl sulfate. ATP + Sulfate <=> Diphosphate + Adenylyl sulfate (R00529, EC 2.7.7.4). Catalysed by sulfate adenylyltransferase: met3 (S101395_02484), S101395_03173.
* Adenylyl sulfate => 3'-Phosphoadenylyl sulfate. ATP + Adenylyl sulfate <=> ADP + 3'-Phosphoadenylyl sulfate (R00509, EC 2.7.1.25). Catalysed by adenylylsulfate kinase: cysC (S101395_02485), S101395_03172.

This pathway is Purine metabolism - Bacillus sonorensis.
KEGG pathway bson00230
Class: Metabolism > Nucleotide metabolism

Modules complete in this genome:
* De novo purine biosynthesis, PRPP + glutamine => IMP (M00048)
* Adenine ribonucleotide biosynthesis, IMP => ADP,ATP (M00049)
* Guanine ribonucleotide biosynthesis, IMP => GDP,GTP (M00050)
* Deoxyribonucleotide biosynthesis, ADP/GDP/CDP/UDP => dATP/dGTP/dCTP/dUTP (M00053)
* PRPP biosynthesis, ribose-5P => PRPP (M00005)
